Flagellar assembly - Bacillus weihaiensis
KEGG pathway bwh02040
Organism: Bacillus weihaiensis (Prokaryotes > Bacteria > Bacilli > Bacillus)
Genes are placed on KEGG's reference pathway by orthology. The organism may not use every step.
Class: Cellular Processes > Cell motility

## Genes
* A9C19_11125: flagellar hook-basal body complex protein FliE [K02408]
* A9C19_11120: flagellar M-ring protein FliF [K02409]
* A9C19_11115: flagellar motor switch protein FliG [K02410]
* A9C19_11110: flagellar assembly protein FliH [K02411]
* A9C19_11105: flagellar protein export ATPase FliI [K02412; EC 7.4.2.8]
* A9C19_11100: flagellar export protein FliJ [K02413]
* A9C19_11090: hypothetical protein [K02414]
* A9C19_11065: flagellar basal body-associated protein FliL [K02415]
* A9C19_11060: flagellar motor switch protein FliM [K02416]
* A9C19_11055: flagellar motor switch phosphatase FliY [K02417]
* A9C19_11045: hypothetical protein [K02418]
* A9C19_11040: flagellar biosynthetic protein FliP [K02419]
* A9C19_11035: EscS/YscS/HrcS family type III secretion system export apparatus protein [K02420]
* A9C19_11030: flagellar biosynthetic protein FliR [K02421]
* A9C19_11020: flagellar biosynthesis protein FlhA [K02400]
* A9C19_11025: flagellar biosynthesis protein FlhB [K02401]
* A9C19_11135: flagellar basal-body rod protein FlgB [K02387]
* A9C19_11130: flagellar basal body rod protein FlgC [K02388]
* A9C19_11085: flagellar biosynthesis protein FlgD [K02389]
* flgG (A9C19_11075): flagellar basal body rod protein FlgG [K02390]
* A9C19_00845: flagellar biosynthesis protein FlgC [K02391]
* A9C19_00850: hypothetical protein [K02392]
* A9C19_01740: flagellar hook-associated protein FlgK [K02396]
* A9C19_01745: flagellar hook-associated protein FlgL [K02397]
* A9C19_01765: hypothetical protein [K02406]
* A9C19_01800: flagellar cap protein FliD [K02407]
* A9C19_01805: flagellar export chaperone FliS [K02422]
* A9C19_01810: hypothetical protein [K02423]
* A9C19_12750: flagellar motor protein MotA [K02556]
* A9C19_12755: flagellar motor protein MotB [K02557]
* A9C19_01730: flagellar biosynthesis anti-sigma factor FlgM [K02398]
* A9C19_15260: amino acid ABC transporter substrate-binding protein [K02424]
* A9C19_06100: RNA polymerase sigma factor RpoD [K03086]
* A9C19_02215: RNA polymerase sigma-54 factor [K03092]
* A9C19_10980: RNA polymerase subunit sigma [K02405]
